Glyoxylate and dicarboxylate metabolism in unclassified Oscillospiraceae (metagenomic species pangenome msp_0902)
Subsystem of Gut microbiome atlas model msp_0902, a genome-scale metabolic model of unclassified Oscillospiraceae (metagenomic species pangenome msp_0902). It holds 7 reactions.
The model file names no subsystems; reactions are grouped by the subsystem or pathway that their identifiers have in BiGG, VMH, KEGG or MetaCyc, so a group may be only a fragment of its pathway.

- Tartrate → H2O + Oxaloacetate in the cytosol. (R,R)-Tartrate hydro-lyase (EC 4.2.1.32, 4.2.1.81), no gene assigned.
- NAD + Formate → NADH + CO2 in the cytosol. Formate:NAD+ oxidoreductase (EC 1.2.1.2), no gene assigned.
- H2O + NAD + Glycolaldehyde → NADH + 2 H+ + Glycolate in the cytosol. glycolaldehyde:NAD+ oxidoreductase (EC 1.2.1.21), no gene assigned.
- O2 + Glycolate → H2O2 + Glyoxalate in the cytosol. (S)-2-Hydroxy-acid:oxygen 2-oxidoreductase (EC 1.1.3.15), no gene assigned.
- NADPH + Glyoxalate + H+ → NADP + Glycolate in the cytosol. Glycolate:NADP+ oxidoreductase (EC 1.1.1.79, 1.1.1.26), no gene assigned.
- NADH + Glyoxalate + H+ → NAD + Glycolate in the cytosol. Glycolate:NAD+ oxidoreductase (EC 1.1.1.26, 1.1.1.29), no gene assigned.
- H2O + 2-Phosphoglycolate → Phosphate + H+ + Glycolate in the cytosol. 2-Phosphoglycolate phosphohydrolase (EC 3.1.3.18), no gene assigned.